MapMan bin: RNA processing > organelle machinery > RNA modification > C-to-U RNA editing > PPR-type RNA editing factor activities
Species: Zoysia japonica ssp. nagirizaki
Database: MapMan bin assignment (PLAZA 5.0)
Identifier: 16.11.3.3.4
Parent bin: RNA processing > organelle machinery > RNA modification > C-to-U RNA editing
Child terms with annotated genes: RNA processing > organelle machinery > RNA modification > C-to-U RNA editing > PPR-type RNA editing factor activities > RNA editing factor (MEF14) (1); RNA processing > organelle machinery > RNA modification > C-to-U RNA editing > PPR-type RNA editing factor activities > RNA editing factor (POCO) (1); RNA processing > organelle machinery > RNA modification > C-to-U RNA editing > PPR-type RNA editing factor activities > RNA editing factor (MEF29) (1); RNA processing > organelle machinery > RNA modification > C-to-U RNA editing > PPR-type RNA editing factor activities > RNA editing factor (OTP87) (1); RNA processing > organelle machinery > RNA modification > C-to-U RNA editing > PPR-type RNA editing factor activities > RNA editing factor (SLG1) (1); RNA processing > organelle machinery > RNA modification > C-to-U RNA editing > PPR-type RNA editing factor activities > RNA editing factor (PPME) (1); RNA processing > organelle machinery > RNA modification > C-to-U RNA editing > PPR-type RNA editing factor activities > RNA editing factor (CWM1) (1)

RNA processing > organelle machinery > RNA modification > C-to-U RNA editing > PPR-type RNA editing factor activities > RNA editing factor (MEF14) (1):
- Zjn_sc00186.1.g00090.1.sm.mkhc

RNA processing > organelle machinery > RNA modification > C-to-U RNA editing > PPR-type RNA editing factor activities > RNA editing factor (POCO) (1):
Zjn_sc00026.1.g02180.1.sm.mkhc

RNA processing > organelle machinery > RNA modification > C-to-U RNA editing > PPR-type RNA editing factor activities > RNA editing factor (MEF29) (1):
Zjn_sc00004.1.g01650.1.sm.mk

RNA processing > organelle machinery > RNA modification > C-to-U RNA editing > PPR-type RNA editing factor activities > RNA editing factor (OTP87) (1):
Zjn_sc00039.1.g03490.1.sm.mkhc

RNA processing > organelle machinery > RNA modification > C-to-U RNA editing > PPR-type RNA editing factor activities > RNA editing factor (SLG1) (1):
- Zjn_sc00006.1.g02750.1.cf.mkhc

RNA processing > organelle machinery > RNA modification > C-to-U RNA editing > PPR-type RNA editing factor activities > RNA editing factor (PPME) (1):
- Zjn_sc00001.1.g01130.1.sm.mk

RNA processing > organelle machinery > RNA modification > C-to-U RNA editing > PPR-type RNA editing factor activities > RNA editing factor (CWM1) (1):
Zjn_sc00005.1.g03120.1.sm.mkhc
